N(7)-methylguanine-tRNA biosynthesis in Kozakia baliensis

Class: tRNA modification. Proteins placed by automatic annotation (unreviewed entries).

Member: tRNA (guanine(46)-N(7))-methyltransferase (EC 2.1.1.33). Genes: trmB (A0U89_13255, A0A1D8UWC0)
  guanosine(46) in tRNA + S-adenosyl-L-methionine = N(7)-methylguanosine(46) in tRNA + S-adenosyl-L-homocysteine [RHEA:42708]
